Organism: Methylobacter tundripaludum. Proteins placed by automatic annotation (unreviewed entries).

Member: long-chain-acyl-CoA dehydrogenase (EC 1.3.8.8); medium-chain acyl-CoA dehydrogenase (EC 1.3.8.7). Genes: B0F88_10342 (A0A2S6H538)
  a long-chain 2,3-saturated fatty acyl-CoA + oxidized [electron-transfer flavoprotein] + H(+) = a long-chain (2E)-enoyl-CoA + reduced [electron-transfer flavoprotein] [RHEA:17721]
  a medium-chain 2,3-saturated fatty acyl-CoA + oxidized [electron-transfer flavoprotein] + H(+) = a medium-chain (2E)-enoyl-CoA + reduced [electron-transfer flavoprotein] [RHEA:14477]
Member: 3-hydroxyacyl-CoA dehydrogenase (EC 1.1.1.35). Genes: B0F88_10343 (A0A2S6H5B1)
  a (3S)-3-hydroxyacyl-CoA + NAD(+) = a 3-oxoacyl-CoA + NADH + H(+) [RHEA:22432]

Pathway: fatty acid beta-oxidation (lipid metabolism) in Methylobacter tundripaludum.
